Organism: Zea mays B97
Source: MaizeGDB_E2P2_B97 E2P2 pathway table (computationally predicted pathway/genome database)

Reaction steps:
1. (6R)-L-erythro-5,6,7,8-tetrahydrobiopterin + L-tryptophan + dioxygen => 5-hydroxy-L-tryptophan + 4a-hydroxy-L-erythro-5,6,7,8-tetrahydrobiopterin (EC 1.14.16.4)
   no enzyme is linked to this step in the database
2. 5-hydroxy-L-tryptophan + H+ => serotonin + CO2 (EC 4.1.1.28)
   enzyme: aromatic-L-amino-acid decarboxylase, encoded by Zm00018ab171550, Zm00018ab179020, Zm00018ab437030, Zm00018ab437040
3. acetyl-CoA + serotonin => H+ + coenzyme A + N-acetyl-serotonin (EC 2.3.1.87)
   enzyme: aralkylamine N-acetyltransferase, encoded by Zm00018ab298070, Zm00018ab304710
4. S-adenosyl-L-methionine + N-acetyl-serotonin => H+ + S-adenosyl-L-homocysteine + melatonin (EC 2.1.1.4)
   enzyme: acetylserotonin O-methyltransferase, encoded by Zm00018ab042500, Zm00018ab176550, Zm00018ab424080

Genes (9): Zm00018ab171550, Zm00018ab179020, Zm00018ab437030, Zm00018ab437040, Zm00018ab298070, Zm00018ab304710, Zm00018ab042500, Zm00018ab176550, Zm00018ab424080

This is the pathway serotonin and melatonin biosynthesis

Identifier: PWY-6030
Pathway class: Hormone, Neurotransmitter, and Signaling Molecule Biosynthesis
Evidence in the reference record: computational

Summary (from the reference record of this pathway):
Background Serotonin and melatonin are both derived from the amino acid L-tryptophan. Serotonin is a monoamine neurotransmitter found in the CNS and gut. In the CNS, it is causally involved in the regulation of mood, sleep, appetite, memory and learning [PMID 16615082]. Modulation of serotonin at synapses is the modus operandi of several classes of antidepressants. Serotonin in the periphery is expressed in the enterochromaffin cells of the gastrointestinal tract and regulates gut motility. Released from the enterochromaffin cells, it is taken up by platelets and plays a role in primary homeostasis and cell mediated immune responses [PMID 19630576]. Circulating serotonin derived from peripheral tissues is primarily metabolized in the liver to 5-hydroxyindole acetate, which is excreted in the urine, see serotonin degradation. Melatonin is a hormone regulating a number of different physiological functions including sleep induction, circadian rhythm, oxidative stress and immune response [PMID 9674691]. It is synthesized nocturnally in the pineal gland [PMID 20478436]. About this Pathway The biosynthesis of serotonin and melatonin utilize some common reactions starting from L-tryptophan. Tryptophan hydroxylase catalyzes the rate-limiting step of serotonin biosynthesis, the oxidation of L-tryptophan to 5-hydroxy-L-tryptophan [PMID 12379098]. The reaction, which occurs in the presence of molecular oxygen, requires tetrahydrobiopterin as a cofactor. Aromatic L-amino-acid decarboxylase is a pyridoxal 5-phosphate (PLP)-dependent enzyme that catalyzes the decarboxylation of 5-hydroxy-L-tryptophan to the indoleamine serotonin [PMID 1540578]. Serotonin N-acetyltransferase catalyzes the N-acetylation of serotonin to N-acetylserotonin, the rate-limiting step in melatonin synthesis. It is this enzyme which controls the circadian rhythm of melatonin production by the pineal gland. In all vertebrates, enzyme activity is highest at night time and activity decreases very rapidly upon exposure to light [PMID 9238858]. Rhythms in the mammalian pineal gland are set by afferent information derived from the endogenous clock in the hypothalamic suprachiasmatic nucleus (SCN). Acetylserotonin O-methyltransferase is the last enzyme of the melatonin biosynthesis pathway, catalyzing the transfer of a methyl group from S-adenosyl-L-methionine onto N-acetyl-serotonin, to produce melatonin. Melatonin levels are under strong genetic influence and have heterogeneous expression among individuals [PMID 21517957]. Abnormal melatonin synthesis has been reported as a risk factor for a variety of medical conditions, such as diabetes and psychiatric disorders [PMID 18516223].
